One subsystem of EMBL GEMs Microbacterium indicum DSM 19969, a genome-scale metabolic model of Microbacterium indicum DSM 19969: 17 reactions and 30 genes.
The model file names no subsystems; reactions are grouped by the subsystem or pathway that their identifiers have in BiGG, VMH, KEGG or MetaCyc, so a group may be only a fragment of its pathway.

reaction | equation | compartment | EC | gene rule | PMID
Alcohol dehydrogenase (ethanol, NADP) | Ethanol + NADP+ <-> Acetaldehyde + H+ + NADPH | cytosol | 1.1.1.1, 1.1.1.184, 1.1.1.2 | WP_029150530.1 or WP_036320939.1 | -
Enolase | D-Glycerate 2-phosphate <-> H2O + Phosphoenolpyruvate | cytosol | 4.2.1.11 | WP_029149231.1 | -
Pyruvate kinase | ADP + H+ + Phosphoenolpyruvate -> ATP + Pyruvate | cytosol | 2.7.1.40 | WP_029149880.1 or WP_029149912.1 | -
Pyruvate dehydrogenase | CoA + NAD+ + Pyruvate -> Acetyl-CoA + CO2 + NADH | cytosol | 2.3.1.12 | WP_029149885.1 and WP_029149997.1 and WP_029150792.1 | -
Fructose-bisphosphate aldolase | D-Fructose 1,6-bisphosphate <-> Dihydroxyacetone phosphate + Glyceraldehyde 3-phosphate | cytosol | 4.1.2.13 | WP_029150844.1 or WP_051172206.1 | -
Triose-phosphate isomerase | Dihydroxyacetone phosphate <-> Glyceraldehyde 3-phosphate | cytosol | 5.3.1.1 | WP_029149655.1 or WP_029149656.1 | -
Glyceraldehyde-3-phosphate dehydrogenase | Glyceraldehyde 3-phosphate + NAD+ + Phosphate <-> 3-Phospho-D-glyceroyl phosphate + H+ + NADH | cytosol | 1.2.1.59 | WP_029149654.1 or WP_029150505.1 | -
Phosphoglycerate kinase | 3-Phospho-D-glycerate + ATP <-> 3-Phospho-D-glyceroyl phosphate + ADP | cytosol | 2.7.2.3 | WP_029149655.1 | -
Fructose-bisphosphatase | D-Fructose 1,6-bisphosphate + H2O -> D-Fructose 6-phosphate + Phosphate | cytosol | 3.1.3.11 | WP_036318990.1 or WP_036320416.1 | -
Glucose-6-phosphate isomerase | D-Glucose 6-phosphate <-> D-Fructose 6-phosphate | cytosol | 5.3.1.9 | WP_029151239.1 | -
Glycine-cleavage complex | NAD+ + Dihydrolipolprotein -> H+ + NADH + Lipoylprotein | cytosol | 1.8.1.4 | WP_029149996.1 or (WP_029149343.1 and WP_029151270.1) | -
Hexokinase (D-glucose:ATP) | ATP + D-Glucose -> ADP + D-Glucose 6-phosphate + H+ | cytosol | 2.7.1.2 | WP_029150114.1 or WP_029150292.1 or WP_029150465.1 or WP_029150534.1 | -
PEPCK re | GTP + Oxaloacetate -> CO2 + GDP + Phosphoenolpyruvate | cytosol | 4.1.1.32 | WP_084502534.1 | -
Phosphoglycerate mutase | D-Glycerate 2-phosphate <-> 3-Phospho-D-glycerate | cytosol | 5.4.2.12 | WP_029149690.1 or WP_029150860.1 or WP_029151252.1 | -
1,4-alpha-glucan branching enzyme (glycogen -> bglycogen) | Glycogen -> Branching glycogen | cytosol | 2.4.1.18 | WP_084502498.1 | -
Glycogen debranching enzyme (bglycogen -> glycogen) | Branching glycogen -> Glycogen | cytosol | 2.4.1.18 | WP_029150185.1 | -
Glycogen phosphorylase | Glycogen + Phosphate -> D-Glucose 1-phosphate | cytosol | - | WP_084502498.1 | -

Genes: WP_029150530.1, WP_036320939.1, WP_029149231.1, WP_029150844.1, WP_051172206.1, WP_036318990.1, WP_036320416.1, WP_029149654.1, WP_029150505.1, WP_029149996.1, WP_029149343.1, WP_029151270.1, WP_084502498.1, WP_029150185.1, WP_029150114.1, WP_029150292.1, WP_029150465.1, WP_029150534.1, WP_029149885.1, WP_029149997.1, WP_029150792.1, WP_084502534.1, WP_029151239.1, WP_029149655.1, WP_029149690.1, WP_029150860.1, WP_029151252.1, WP_029149880.1, WP_029149912.1, WP_029149656.1

Subsystem: Glycolysis / Gluconeogenesis